Organism: Lotus japonicus
Source: MapMan bin assignment (MapMan store resource 543)

Subgroup 1 (1):
lotjagi3g1v0136900

Activating E1 heterodimer (2):
lotjagi3g1v0466500, lotjagi4g1v0352900

E2 (1):
lotjagi2g1v0393900

Ligase E3 activities (3):
lotjagi3g1v0133600, lotjagi3g1v0190400, lotjagi3g1v0464700

MapMan bin: Protein homeostasis > ubiquitin-proteasome system > ubiquitin-fold protein conjugation > RUB/NEDD8 conjugation (neddylation)
Identifier: 19.2.2.3
Parent bin: Protein homeostasis > ubiquitin-proteasome system > ubiquitin-fold protein conjugation
Child terms with annotated genes: Protein homeostasis > ubiquitin-proteasome system > ubiquitin-fold protein conjugation > RUB/NEDD8 conjugation (neddylation) > ubiquitin-fold protein (RUB) (1); Protein homeostasis > ubiquitin-proteasome system > ubiquitin-fold protein conjugation > RUB/NEDD8 conjugation (neddylation) > RUB activating E1 heterodimer (2); Protein homeostasis > ubiquitin-proteasome system > ubiquitin-fold protein conjugation > RUB/NEDD8 conjugation (neddylation) > RUB conjugation E2 protein (RCE1) (1); Protein homeostasis > ubiquitin-proteasome system > ubiquitin-fold protein conjugation > RUB/NEDD8 conjugation (neddylation) > RUB ligase E3 activities (3)
